# RNA biosynthesis > organelle machineries > RNA polymerase activities > plastid-encoded RNA polymerase (PEP) complex > essentiell co-factors > PAP8/TAC6 component

Organism: Arabidopsis thaliana
Source: MapMan bin assignment (Mercator4 X4, Ensembl Plants 39)

Genes assigned to this bin (1):
- PTAC6 (plastid transcriptionally active 6)

Identifier: 15.9.1.2.2.8
Parent bin: RNA biosynthesis > organelle machineries > RNA polymerase activities > plastid-encoded RNA polymerase (PEP) complex > essentiell co-factors
